# Lipid metabolism > lipid trafficking > endoplasmic reticulum-plasma membrane lipid transfer > endoplasmic reticulum-plasma membrane tethering protein (SYTa/b/c)

Organism: Vanilla planifolia
Source: MapMan bin assignment (PLAZA 5.0)

Genes assigned to this bin (5):
HPP92_007314, HPP92_007315, HPP92_008608, HPP92_025910, HPP92_025915

Identifier: 5.8.1.2
Parent bin: Lipid metabolism > lipid trafficking > endoplasmic reticulum-plasma membrane lipid transfer
